UMP biosynthesis via de novo pathway in Pseudoalteromonas rubra

Class: Pyrimidine metabolism. Proteins placed by automatic annotation (unreviewed entries).

Sub-pathway: (S)-dihydroorotate from bicarbonate
Step 1 of 3: carbamoyl-phosphate synthase (glutamine-hydrolyzing) (EC 6.3.5.5); glutaminase (EC 3.5.1.2). Genes: carA (TW77_00960, A0A0F4R0C1)
  hydrogencarbonate + L-glutamine + 2 ATP + H2O = carbamoyl phosphate + L-glutamate + 2 ADP + phosphate + 2 H(+) [RHEA:18633]
  L-glutamine + H2O = L-glutamate + NH4(+) [RHEA:15889]
Step 1 of 3: carbamoyl-phosphate synthase (glutamine-hydrolyzing) (EC 6.3.5.5); carbamoyl-phosphate synthase (ammonia) (EC 6.3.4.16). Genes: carB (TW77_00955, A0A0F4R056)
  hydrogencarbonate + L-glutamine + 2 ATP + H2O = carbamoyl phosphate + L-glutamate + 2 ADP + phosphate + 2 H(+) [RHEA:18633]
  hydrogencarbonate + NH4(+) + 2 ATP = carbamoyl phosphate + 2 ADP + phosphate + 2 H(+) [RHEA:18029]
Step 2 of 3: aspartate carbamoyltransferase (EC 2.1.3.2). Genes: TW77_00380 (A0A0F4R1J8)
  carbamoyl phosphate + L-aspartate = N-carbamoyl-L-aspartate + phosphate + H(+) [RHEA:20013]
Step 3 of 3: dihydroorotase (EC 3.5.2.3). Genes: pyrC (TW77_19880, A0A0F4QF64)
  (S)-dihydroorotate + H2O = N-carbamoyl-L-aspartate + H(+) [RHEA:24296]

Sub-pathway: orotate from (S)-dihydroorotate (quinone route)
Step 1 of 1: dihydroorotate dehydrogenase (quinone) (EC 1.3.5.2). Genes: pyrD (TW77_01085, A0A0F4R0D8)
  (S)-dihydroorotate + a quinone = orotate + a quinol [RHEA:30187]

Sub-pathway: UMP from orotate
Step 1 of 2: orotate phosphoribosyltransferase (EC 2.4.2.10). Genes: pyrE (TW77_17200, A0A0F4QGY4)
  orotidine 5'-phosphate + diphosphate = orotate + 5-phospho-alpha-D-ribose 1-diphosphate [RHEA:10380]
Step 2 of 2: orotidine-5'-phosphate decarboxylase (EC 4.1.1.23). Genes: pyrF (TW77_07620, A0A0F4QR04)
  orotidine 5'-phosphate + H(+) = UMP + CO2 [RHEA:11596]
